Cell wall organisation > sporopollenin > exine wall formation > exine patterning factor (DEX1)
Fragaria vesca, MapMan bin assignment (PLAZA 5.0)

Identifier: 21.8.3.1
Parent bin: Cell wall organisation > sporopollenin > exine wall formation

Genes assigned to this bin (1):
- FvH4_6g12060
